Transport, extracellular in Paeniclostridium sordellii R31809 (part 1 of 2)
Subsystem of AGORA2 Paeniclostridium sordellii R31809, a genome-scale metabolic model of Paeniclostridium sordellii R31809, version 2.01. It holds 149 reactions and 140 genes.
Reactions are grouped by the subsystem they have in other AGORA2 strains.

1. Acetaldehyde Reversible Transport (ACALDt)
   Acetaldehyde [extracellular] <=> Acetaldehyde [cytoplasm]
   MetaNetX MNXR95212

2. N-Acetyl-D-glucosamine transport via PEP:Pyr PTS (ACGApts), EC 2.7.1.69
   N-acetyl-D-glucosamine [extracellular] + Phosphoenolpyruvate [cytoplasm] => N-acetyl-D-glucosamine 6-phosphate(2-) [cytoplasm] + Pyruvate [cytoplasm]
   Genes: Paeniclostridium_sordellii_R31809__.RAST.CDS.1119 and unknown gene and Paeniclostridium_sordellii_R31809__.RAST.CDS.1119 and Paeniclostridium_sordellii_R31809__.RAST.CDS.2030
   MetaNetX MNXR81468

3. acetate transporter (ACtr)
   Acetate [extracellular] <=> Acetate [cytoplasm]

4. Adenosine Transport Cnt3 (ADNCNT3tc)
   Adenosine [extracellular] + proton [extracellular] <=> Adenosine [cytoplasm] + proton [cytoplasm]
   Genes: Paeniclostridium_sordellii_R31809__.RAST.CDS.1696 or Paeniclostridium_sordellii_R31809__.RAST.CDS.1684
   MetaNetX MNXR491

5. Adenosylcobalamin transport via ABC system (ADOCBLabc)
   Adenosylcobalamin [extracellular] + ATP [cytoplasm] + Water [cytoplasm] => Adenosylcobalamin [cytoplasm] + ADP [cytoplasm] + proton [cytoplasm] + hydrogenphosphate [cytoplasm]
   Genes: (Paeniclostridium_sordellii_R31809__.RAST.CDS.448 or Paeniclostridium_sordellii_R31809__.RAST.CDS.2598) and (Paeniclostridium_sordellii_R31809__.RAST.CDS.449 or Paeniclostridium_sordellii_R31809__.RAST.CDS.2571 or Paeniclostridium_sordellii_R31809__.RAST.CDS.2599) and (Paeniclostridium_sordellii_R31809__.RAST.CDS.450 or Paeniclostridium_sordellii_R31809__.RAST.CDS.2572 or Paeniclostridium_sordellii_R31809__.RAST.CDS.2600)
   MetaNetX MNXR79875

6. L-alanyl-L-aspartate transport via ABC system (ALAASPabc)
   L-alanyl-L-aspartate [extracellular] + ATP [cytoplasm] + Water [cytoplasm] => ADP [cytoplasm] + L-alanyl-L-aspartate [cytoplasm] + proton [cytoplasm] + hydrogenphosphate [cytoplasm]
   Genes: Paeniclostridium_sordellii_R31809__.RAST.CDS.2537 or Paeniclostridium_sordellii_R31809__.RAST.CDS.1170 or Paeniclostridium_sordellii_R31809__.RAST.CDS.2640 or Paeniclostridium_sordellii_R31809__.RAST.CDS.1352 or Paeniclostridium_sordellii_R31809__.RAST.CDS.1174 or Paeniclostridium_sordellii_R31809__.RAST.CDS.2642 or Paeniclostridium_sordellii_R31809__.RAST.CDS.2535 or Paeniclostridium_sordellii_R31809__.RAST.CDS.1351 or Paeniclostridium_sordellii_R31809__.RAST.CDS.2536 or Paeniclostridium_sordellii_R31809__.RAST.CDS.1171 or Paeniclostridium_sordellii_R31809__.RAST.CDS.2641 or Paeniclostridium_sordellii_R31809__.RAST.CDS.2645 or Paeniclostridium_sordellii_R31809__.RAST.CDS.1237 or Paeniclostridium_sordellii_R31809__.RAST.CDS.1172 or Paeniclostridium_sordellii_R31809__.RAST.CDS.3035 or Paeniclostridium_sordellii_R31809__.RAST.CDS.2646 or Paeniclostridium_sordellii_R31809__.RAST.CDS.557 or Paeniclostridium_sordellii_R31809__.RAST.CDS.552 or Paeniclostridium_sordellii_R31809__.RAST.CDS.1652 or Paeniclostridium_sordellii_R31809__.RAST.CDS.2533
   MetaNetX MNXR66728

7. L-alanyl-L-glutamine transport via ABC system (ALAGLNabc)
   L-alanyl-L-glutamine [extracellular] + ATP [cytoplasm] + Water [cytoplasm] => ADP [cytoplasm] + L-alanyl-L-glutamine [cytoplasm] + proton [cytoplasm] + hydrogenphosphate [cytoplasm]
   Genes: Paeniclostridium_sordellii_R31809__.RAST.CDS.2537 or Paeniclostridium_sordellii_R31809__.RAST.CDS.1170 or Paeniclostridium_sordellii_R31809__.RAST.CDS.2640 or Paeniclostridium_sordellii_R31809__.RAST.CDS.1352 or Paeniclostridium_sordellii_R31809__.RAST.CDS.2535 or Paeniclostridium_sordellii_R31809__.RAST.CDS.2642 or Paeniclostridium_sordellii_R31809__.RAST.CDS.1174 or Paeniclostridium_sordellii_R31809__.RAST.CDS.1351 or Paeniclostridium_sordellii_R31809__.RAST.CDS.2536 or Paeniclostridium_sordellii_R31809__.RAST.CDS.1171 or Paeniclostridium_sordellii_R31809__.RAST.CDS.2641 or Paeniclostridium_sordellii_R31809__.RAST.CDS.1172 or Paeniclostridium_sordellii_R31809__.RAST.CDS.3035 or Paeniclostridium_sordellii_R31809__.RAST.CDS.2645 or Paeniclostridium_sordellii_R31809__.RAST.CDS.1237 or Paeniclostridium_sordellii_R31809__.RAST.CDS.2533 or Paeniclostridium_sordellii_R31809__.RAST.CDS.1652 or Paeniclostridium_sordellii_R31809__.RAST.CDS.552 or Paeniclostridium_sordellii_R31809__.RAST.CDS.557 or Paeniclostridium_sordellii_R31809__.RAST.CDS.2646
   MetaNetX MNXR66733

8. L-alanyl-L-glutamate transport via ABC system (ALAGLUabc)
   L-alanyl-L-glutamate [extracellular] + ATP [cytoplasm] + Water [cytoplasm] => ADP [cytoplasm] + L-alanyl-L-glutamate [cytoplasm] + proton [cytoplasm] + hydrogenphosphate [cytoplasm]
   Genes: Paeniclostridium_sordellii_R31809__.RAST.CDS.2537 or Paeniclostridium_sordellii_R31809__.RAST.CDS.1352 or Paeniclostridium_sordellii_R31809__.RAST.CDS.2640 or Paeniclostridium_sordellii_R31809__.RAST.CDS.1170 or Paeniclostridium_sordellii_R31809__.RAST.CDS.1174 or Paeniclostridium_sordellii_R31809__.RAST.CDS.2535 or Paeniclostridium_sordellii_R31809__.RAST.CDS.2642 or Paeniclostridium_sordellii_R31809__.RAST.CDS.2641 or Paeniclostridium_sordellii_R31809__.RAST.CDS.1171 or Paeniclostridium_sordellii_R31809__.RAST.CDS.1351 or Paeniclostridium_sordellii_R31809__.RAST.CDS.2536 or Paeniclostridium_sordellii_R31809__.RAST.CDS.2533 or Paeniclostridium_sordellii_R31809__.RAST.CDS.1652 or Paeniclostridium_sordellii_R31809__.RAST.CDS.552 or Paeniclostridium_sordellii_R31809__.RAST.CDS.557 or Paeniclostridium_sordellii_R31809__.RAST.CDS.2646 or Paeniclostridium_sordellii_R31809__.RAST.CDS.1172 or Paeniclostridium_sordellii_R31809__.RAST.CDS.3035 or Paeniclostridium_sordellii_R31809__.RAST.CDS.2645 or Paeniclostridium_sordellii_R31809__.RAST.CDS.1237
   MetaNetX MNXR27782

9. L-alanylglycine transport via ABC system (ALAGLYabc)
   L-alanylglycine [extracellular] + ATP [cytoplasm] + Water [cytoplasm] => ADP [cytoplasm] + L-alanylglycine [cytoplasm] + proton [cytoplasm] + hydrogenphosphate [cytoplasm]
   Genes: Paeniclostridium_sordellii_R31809__.RAST.CDS.2537 or Paeniclostridium_sordellii_R31809__.RAST.CDS.1352 or Paeniclostridium_sordellii_R31809__.RAST.CDS.1170 or Paeniclostridium_sordellii_R31809__.RAST.CDS.2640 or Paeniclostridium_sordellii_R31809__.RAST.CDS.2642 or Paeniclostridium_sordellii_R31809__.RAST.CDS.2535 or Paeniclostridium_sordellii_R31809__.RAST.CDS.1174 or Paeniclostridium_sordellii_R31809__.RAST.CDS.1171 or Paeniclostridium_sordellii_R31809__.RAST.CDS.2641 or Paeniclostridium_sordellii_R31809__.RAST.CDS.1351 or Paeniclostridium_sordellii_R31809__.RAST.CDS.2536 or Paeniclostridium_sordellii_R31809__.RAST.CDS.2533 or Paeniclostridium_sordellii_R31809__.RAST.CDS.1652 or Paeniclostridium_sordellii_R31809__.RAST.CDS.552 or Paeniclostridium_sordellii_R31809__.RAST.CDS.557 or Paeniclostridium_sordellii_R31809__.RAST.CDS.2646 or Paeniclostridium_sordellii_R31809__.RAST.CDS.3035 or Paeniclostridium_sordellii_R31809__.RAST.CDS.1172 or Paeniclostridium_sordellii_R31809__.RAST.CDS.2645 or Paeniclostridium_sordellii_R31809__.RAST.CDS.1237
   MetaNetX MNXR66734

10. L-alanyl-L-histidine transport via ABC system (ALAHISabc)
   L-alanyl-L-histidine [extracellular] + ATP [cytoplasm] + Water [cytoplasm] => ADP [cytoplasm] + L-alanyl-L-histidine [cytoplasm] + proton [cytoplasm] + hydrogenphosphate [cytoplasm]
   Genes: Paeniclostridium_sordellii_R31809__.RAST.CDS.2537 or Paeniclostridium_sordellii_R31809__.RAST.CDS.1352 or Paeniclostridium_sordellii_R31809__.RAST.CDS.2640 or Paeniclostridium_sordellii_R31809__.RAST.CDS.1170 or Paeniclostridium_sordellii_R31809__.RAST.CDS.2642 or Paeniclostridium_sordellii_R31809__.RAST.CDS.2535 or Paeniclostridium_sordellii_R31809__.RAST.CDS.1174 or Paeniclostridium_sordellii_R31809__.RAST.CDS.2641 or Paeniclostridium_sordellii_R31809__.RAST.CDS.1171 or Paeniclostridium_sordellii_R31809__.RAST.CDS.2536 or Paeniclostridium_sordellii_R31809__.RAST.CDS.1351 or Paeniclostridium_sordellii_R31809__.RAST.CDS.557 or Paeniclostridium_sordellii_R31809__.RAST.CDS.2646 or Paeniclostridium_sordellii_R31809__.RAST.CDS.1652 or Paeniclostridium_sordellii_R31809__.RAST.CDS.552 or Paeniclostridium_sordellii_R31809__.RAST.CDS.2533 or Paeniclostridium_sordellii_R31809__.RAST.CDS.2645 or Paeniclostridium_sordellii_R31809__.RAST.CDS.1237 or Paeniclostridium_sordellii_R31809__.RAST.CDS.3035 or Paeniclostridium_sordellii_R31809__.RAST.CDS.1172
   MetaNetX MNXR66735

11. L-alanyl-L-leucine transport via ABC system (ALALEUabc)
   L-alanyl-L-leucine [extracellular] + ATP [cytoplasm] + Water [cytoplasm] => ADP [cytoplasm] + L-alanyl-L-leucine [cytoplasm] + proton [cytoplasm] + hydrogenphosphate [cytoplasm]
   Genes: Paeniclostridium_sordellii_R31809__.RAST.CDS.2537 or Paeniclostridium_sordellii_R31809__.RAST.CDS.1352 or Paeniclostridium_sordellii_R31809__.RAST.CDS.2640 or Paeniclostridium_sordellii_R31809__.RAST.CDS.1170 or Paeniclostridium_sordellii_R31809__.RAST.CDS.1174 or Paeniclostridium_sordellii_R31809__.RAST.CDS.2535 or Paeniclostridium_sordellii_R31809__.RAST.CDS.2642 or Paeniclostridium_sordellii_R31809__.RAST.CDS.1171 or Paeniclostridium_sordellii_R31809__.RAST.CDS.2641 or Paeniclostridium_sordellii_R31809__.RAST.CDS.2536 or Paeniclostridium_sordellii_R31809__.RAST.CDS.1351 or Paeniclostridium_sordellii_R31809__.RAST.CDS.2533 or Paeniclostridium_sordellii_R31809__.RAST.CDS.1652 or Paeniclostridium_sordellii_R31809__.RAST.CDS.552 or Paeniclostridium_sordellii_R31809__.RAST.CDS.557 or Paeniclostridium_sordellii_R31809__.RAST.CDS.2646 or Paeniclostridium_sordellii_R31809__.RAST.CDS.3035 or Paeniclostridium_sordellii_R31809__.RAST.CDS.1172 or Paeniclostridium_sordellii_R31809__.RAST.CDS.1237 or Paeniclostridium_sordellii_R31809__.RAST.CDS.2645
   MetaNetX MNXR66736

12. L-alanyl-L-threonine transport via ABC system (ALATHRabc)
   L-alanyl-L-threonine [extracellular] + ATP [cytoplasm] + Water [cytoplasm] => ADP [cytoplasm] + L-alanyl-L-threonine [cytoplasm] + proton [cytoplasm] + hydrogenphosphate [cytoplasm]
   Genes: Paeniclostridium_sordellii_R31809__.RAST.CDS.1352 or Paeniclostridium_sordellii_R31809__.RAST.CDS.1170 or Paeniclostridium_sordellii_R31809__.RAST.CDS.2640 or Paeniclostridium_sordellii_R31809__.RAST.CDS.2537 or Paeniclostridium_sordellii_R31809__.RAST.CDS.1174 or Paeniclostridium_sordellii_R31809__.RAST.CDS.2535 or Paeniclostridium_sordellii_R31809__.RAST.CDS.2642 or Paeniclostridium_sordellii_R31809__.RAST.CDS.2641 or Paeniclostridium_sordellii_R31809__.RAST.CDS.1171 or Paeniclostridium_sordellii_R31809__.RAST.CDS.2536 or Paeniclostridium_sordellii_R31809__.RAST.CDS.1351 or Paeniclostridium_sordellii_R31809__.RAST.CDS.1237 or Paeniclostridium_sordellii_R31809__.RAST.CDS.2645 or Paeniclostridium_sordellii_R31809__.RAST.CDS.1172 or Paeniclostridium_sordellii_R31809__.RAST.CDS.3035 or Paeniclostridium_sordellii_R31809__.RAST.CDS.2646 or Paeniclostridium_sordellii_R31809__.RAST.CDS.557 or Paeniclostridium_sordellii_R31809__.RAST.CDS.552 or Paeniclostridium_sordellii_R31809__.RAST.CDS.1652 or Paeniclostridium_sordellii_R31809__.RAST.CDS.2533
   MetaNetX MNXR79909

13. L-Alanine Reversible Transport via Proton Symport (ALAt2r)
   L-alanine [extracellular] + proton [extracellular] <=> L-alanine [cytoplasm] + proton [cytoplasm]
   Genes: Paeniclostridium_sordellii_R31809__.RAST.CDS.1009
   MetaNetX MNXR95704

14. arbutin transport via PEP:Pyr PTS (ARBTpts)
   Arbutin [extracellular] + Phosphoenolpyruvate [cytoplasm] => Arbutin 6-phosphate [cytoplasm] + Pyruvate [cytoplasm]
   Genes: unknown genes and Paeniclostridium_sordellii_R31809__.RAST.CDS.2030
   MetaNetX MNXR27756

15. L arginine transport in via proton symport (ARGt2)
   L-arginine [extracellular] + proton [extracellular] => L-arginine [cytoplasm] + proton [cytoplasm]
   MetaNetX MNXR786

16. Y+Lat2 Utilized Transport (r1667)
   L-arginine [extracellular] + Ornithine [cytoplasm] <=> L-arginine [cytoplasm] + Ornithine [extracellular]
   Genes: Paeniclostridium_sordellii_R31809__.RAST.CDS.3112 or Paeniclostridium_sordellii_R31809__.RAST.CDS.1362 or Paeniclostridium_sordellii_R31809__.RAST.CDS.2494 or Paeniclostridium_sordellii_R31809__.RAST.CDS.2816 or Paeniclostridium_sordellii_R31809__.RAST.CDS.1659
   MetaNetX MNXR30738

17. arsenobetaine transport in via proton symport (ARSENBt2)
   Arsenobetaine [extracellular] + proton [extracellular] <=> Arsenobetaine [cytoplasm] + proton [cytoplasm]
   Genes: Paeniclostridium_sordellii_R31809__.RAST.CDS.3050 or Paeniclostridium_sordellii_R31809__.RAST.CDS.881
   MetaNetX MNXR79899

18. arsenite transport via diffusion (ASO3t)
   arsenite [extracellular] <=> arsenite [cytoplasm]
   Genes: Paeniclostridium_sordellii_R31809__.RAST.CDS.1823
   MetaNetX MNXR854

19. Arsenate transport via permease (ASO4t)
   arsenate [extracellular] <=> arsenate [cytoplasm]
   Genes: Paeniclostridium_sordellii_R31809__.RAST.CDS.1823
   MetaNetX MNXR66725

20. L-aspartate reversible transport via proton symport (ASPt2r)
   L-aspartate [extracellular] + proton [extracellular] <=> L-aspartate [cytoplasm] + proton [cytoplasm]
   MetaNetX MNXR873

21. Transport of (R)-3-hydroxybutanoate [extraorganism-cytosol](passive) (BHBtp)
   (R)-3-hydroxybutyrate [extracellular] <=> (R)-3-hydroxybutyrate [cytoplasm]
   Genes: Paeniclostridium_sordellii_R31809__.RAST.CDS.242
   MetaNetX MNXR29431

22. Biotin transport via ABC system (BTNabc)
   ATP [cytoplasm] + Biotin [extracellular] + Water [cytoplasm] => ADP [cytoplasm] + Biotin [cytoplasm] + proton [cytoplasm] + hydrogenphosphate [cytoplasm]
   Genes: Paeniclostridium_sordellii_R31809__.RAST.CDS.2502
   MetaNetX MNXR27598

23. butanesulfonate transport via ABC system (BUTSO3abc)
   ATP [cytoplasm] + butanesulfonate [extracellular] + Water [cytoplasm] => ADP [cytoplasm] + butanesulfonate [cytoplasm] + proton [cytoplasm] + hydrogenphosphate [cytoplasm]
   Genes: Paeniclostridium_sordellii_R31809__.RAST.CDS.21 and Paeniclostridium_sordellii_R31809__.RAST.CDS.2232 and unknown gene
   MetaNetX MNXR55116

24. Butyrate Transport via Proton Symport, Reversible (BUTt2r)
   Butyrate [extracellular] + proton [extracellular] <=> Butyrate [cytoplasm] + proton [cytoplasm]
   MetaNetX MNXR96353

25. Calcium transport via proton antiport, irreversible (CAt4i)
   calcium(2+) [extracellular] + proton [cytoplasm] => calcium(2+) [cytoplasm] + proton [extracellular]
   Genes: Paeniclostridium_sordellii_R31809__.RAST.CDS.620
   MetaNetX MNXR1036

26. Cob(1)alamin transport via ABC system (CBL1abc), EC 3.6.3.33
   ATP [cytoplasm] + Cob(I)alamin [extracellular] + Water [cytoplasm] => ADP [cytoplasm] + Cob(I)alamin [cytoplasm] + proton [cytoplasm] + hydrogenphosphate [cytoplasm]
   Genes: unknown gene and (Paeniclostridium_sordellii_R31809__.RAST.CDS.450 or Paeniclostridium_sordellii_R31809__.RAST.CDS.2600 or Paeniclostridium_sordellii_R31809__.RAST.CDS.2572) and (Paeniclostridium_sordellii_R31809__.RAST.CDS.448 or Paeniclostridium_sordellii_R31809__.RAST.CDS.2598) and (Paeniclostridium_sordellii_R31809__.RAST.CDS.449 or Paeniclostridium_sordellii_R31809__.RAST.CDS.2571 or Paeniclostridium_sordellii_R31809__.RAST.CDS.2599)
   MetaNetX MNXR81871

27. Cob(II)alamin transport via ABC system (CBL2abc)
   ATP [cytoplasm] + Cob(II)alamin [extracellular] + Water [cytoplasm] => ADP [cytoplasm] + Cob(II)alamin [cytoplasm] + proton [cytoplasm] + hydrogenphosphate [cytoplasm]
   Genes: (Paeniclostridium_sordellii_R31809__.RAST.CDS.2571 or Paeniclostridium_sordellii_R31809__.RAST.CDS.2599 or Paeniclostridium_sordellii_R31809__.RAST.CDS.449) and (Paeniclostridium_sordellii_R31809__.RAST.CDS.448 or Paeniclostridium_sordellii_R31809__.RAST.CDS.2598) and (Paeniclostridium_sordellii_R31809__.RAST.CDS.450 or Paeniclostridium_sordellii_R31809__.RAST.CDS.2572 or Paeniclostridium_sordellii_R31809__.RAST.CDS.2600)
   MetaNetX MNXR79901

28. cadmium transport out via ABC system (CD2abc1), EC 3.6.3.3, 3.6.3.46
   ATP [cytoplasm] + Cadmium [cytoplasm] + Water [cytoplasm] => ADP [cytoplasm] + Cadmium [extracellular] + proton [cytoplasm] + hydrogenphosphate [cytoplasm]
   Genes: Paeniclostridium_sordellii_R31809__.RAST.CDS.2617 or Paeniclostridium_sordellii_R31809__.RAST.CDS.1468 or Paeniclostridium_sordellii_R31809__.RAST.CDS.2313 or Paeniclostridium_sordellii_R31809__.RAST.CDS.3247
   MetaNetX MNXR19981

29. cellobiose transport via PEPPyr PTS (CELBpts)
   cellobiose [extracellular] + Phosphoenolpyruvate [cytoplasm] => 6-Phospho-beta-D-glucosyl-(1,4)-D-glucose [cytoplasm] + Pyruvate [cytoplasm]
   Genes: ((Paeniclostridium_sordellii_R31809__.RAST.CDS.3013 or Paeniclostridium_sordellii_R31809__.RAST.CDS.3011) and (Paeniclostridium_sordellii_R31809__.RAST.CDS.13 or Paeniclostridium_sordellii_R31809__.RAST.CDS.387 or Paeniclostridium_sordellii_R31809__.RAST.CDS.3015 or Paeniclostridium_sordellii_R31809__.RAST.CDS.39 or Paeniclostridium_sordellii_R31809__.RAST.CDS.1668)) or Paeniclostridium_sordellii_R31809__.RAST.CDS.3014
   MetaNetX MNXR66727

30. L-cysteinylglycine transport via ABC system (CGLYabc)
   ATP [cytoplasm] + L-cysteinylglycine [extracellular] + Water [cytoplasm] => ADP [cytoplasm] + L-cysteinylglycine [cytoplasm] + proton [cytoplasm] + hydrogenphosphate [cytoplasm]
   Genes: Paeniclostridium_sordellii_R31809__.RAST.CDS.1352 or Paeniclostridium_sordellii_R31809__.RAST.CDS.2640 or Paeniclostridium_sordellii_R31809__.RAST.CDS.1170 or Paeniclostridium_sordellii_R31809__.RAST.CDS.2537 or Paeniclostridium_sordellii_R31809__.RAST.CDS.2535 or Paeniclostridium_sordellii_R31809__.RAST.CDS.2642 or Paeniclostridium_sordellii_R31809__.RAST.CDS.1174 or Paeniclostridium_sordellii_R31809__.RAST.CDS.2536 or Paeniclostridium_sordellii_R31809__.RAST.CDS.1351 or Paeniclostridium_sordellii_R31809__.RAST.CDS.2641 or Paeniclostridium_sordellii_R31809__.RAST.CDS.1171 or Paeniclostridium_sordellii_R31809__.RAST.CDS.1172 or Paeniclostridium_sordellii_R31809__.RAST.CDS.3035 or Paeniclostridium_sordellii_R31809__.RAST.CDS.1237 or Paeniclostridium_sordellii_R31809__.RAST.CDS.2645 or Paeniclostridium_sordellii_R31809__.RAST.CDS.1652 or Paeniclostridium_sordellii_R31809__.RAST.CDS.552 or Paeniclostridium_sordellii_R31809__.RAST.CDS.557 or Paeniclostridium_sordellii_R31809__.RAST.CDS.2646 or Paeniclostridium_sordellii_R31809__.RAST.CDS.2533
   MetaNetX MNXR1130

31. methanethiol diffusion (CH4St)
   Methanethiol [cytoplasm] <=> Methanethiol [extracellular]

32. CO2 Transporter via Diffusion (CO2t)
   Carbon dioxide [extracellular] <=> Carbon dioxide [cytoplasm]
   MetaNetX MNXR96810

33. cobalt transport in/out via permease (no H+) (COBALTt5)
   Co2+ [cytoplasm] <=> Co2+ [extracellular]
   Genes: Paeniclostridium_sordellii_R31809__.RAST.CDS.1506
   MetaNetX MNXR82021

34. chromate transport out via proton antiport (CRO4t3)
   chromate [cytoplasm] + proton [extracellular] <=> chromate [extracellular] + proton [cytoplasm]
   Genes: Paeniclostridium_sordellii_R31809__.RAST.CDS.2673 or Paeniclostridium_sordellii_R31809__.RAST.CDS.2674
   MetaNetX MNXR79905

35. Cytidine Transport in via Proton Symport, Reversible (CYTDt2r)
   Cytidine [extracellular] + proton [extracellular] <=> Cytidine [cytoplasm] + proton [cytoplasm]
   Genes: Paeniclostridium_sordellii_R31809__.RAST.CDS.1696 or Paeniclostridium_sordellii_R31809__.RAST.CDS.1684
   MetaNetX MNXR1379

36. deoxyadenosine transport in via proton symport reversible (DADNt2r)
   2-deoxyadenosine [extracellular] + proton [extracellular] <=> 2-deoxyadenosine [cytoplasm] + proton [cytoplasm]
   Genes: unknown gene and (Paeniclostridium_sordellii_R31809__.RAST.CDS.1696 or Paeniclostridium_sordellii_R31809__.RAST.CDS.1684)
   MetaNetX MNXR1406

37. D-Alanine Transport via Proton Symport (DALAt2r)
   D-alanine [extracellular] + proton [extracellular] <=> D-alanine [cytoplasm] + proton [cytoplasm]
   Genes: Paeniclostridium_sordellii_R31809__.RAST.CDS.1288 or Paeniclostridium_sordellii_R31809__.RAST.CDS.1009 or (Paeniclostridium_sordellii_R31809__.RAST.CDS.1288 and unknown gene)
   MetaNetX MNXR97135

38. M-diaminopimelic acid ABC transport (DAPabc)
   meso-2,6-Diaminoheptanedioate [extracellular] + ATP [cytoplasm] + Water [cytoplasm] => meso-2,6-Diaminoheptanedioate [cytoplasm] + ADP [cytoplasm] + proton [cytoplasm] + hydrogenphosphate [cytoplasm]
   MetaNetX MNXR1433

39. deoxycytidine transport in via proton symport reversible (DCYTt2r)
   Deoxycytidine [extracellular] + proton [extracellular] <=> Deoxycytidine [cytoplasm] + proton [cytoplasm]
   Genes: Paeniclostridium_sordellii_R31809__.RAST.CDS.1684 or Paeniclostridium_sordellii_R31809__.RAST.CDS.1696
   MetaNetX MNXR1480

40. deoxyguanosine transport in via proton symport (DGSNt2)
   Deoxyguanosine [extracellular] + proton [extracellular] => Deoxyguanosine [cytoplasm] + proton [cytoplasm]
   Genes: Paeniclostridium_sordellii_R31809__.RAST.CDS.1696 or Paeniclostridium_sordellii_R31809__.RAST.CDS.1684
   MetaNetX MNXR1529

41. deoxyinosine transport in via proton symport (DINSt2)
   Deoxyinosine [extracellular] + proton [extracellular] => Deoxyinosine [cytoplasm] + proton [cytoplasm]
   Genes: Paeniclostridium_sordellii_R31809__.RAST.CDS.1684 or Paeniclostridium_sordellii_R31809__.RAST.CDS.1696
   MetaNetX MNXR1603

42. Deoxyribose transport via ABC system (DRIBabc)
   ATP [cytoplasm] + 2-deoxy-D-ribose [extracellular] + Water [cytoplasm] => ADP [cytoplasm] + 2-deoxy-D-ribose [cytoplasm] + proton [cytoplasm] + hydrogenphosphate [cytoplasm]
   Genes: (Paeniclostridium_sordellii_R31809__.RAST.CDS.1382 or Paeniclostridium_sordellii_R31809__.RAST.CDS.783 or Paeniclostridium_sordellii_R31809__.RAST.CDS.1623) and (Paeniclostridium_sordellii_R31809__.RAST.CDS.1381 or Paeniclostridium_sordellii_R31809__.RAST.CDS.1624) and Paeniclostridium_sordellii_R31809__.RAST.CDS.1622 and (Paeniclostridium_sordellii_R31809__.RAST.CDS.1306 or Paeniclostridium_sordellii_R31809__.RAST.CDS.1625)
   MetaNetX MNXR53371

43. d_Serine transport via proton symport (DSERt2r)
   proton [extracellular] + D-serine [extracellular] <=> proton [cytoplasm] + D-serine [cytoplasm]
   Genes: Paeniclostridium_sordellii_R31809__.RAST.CDS.1288
   MetaNetX MNXR1803

44. deoxyuridine transport in via proton symport (DURIt2)
   Deoxyuridine [extracellular] + proton [extracellular] => Deoxyuridine [cytoplasm] + proton [cytoplasm]
   Genes: Paeniclostridium_sordellii_R31809__.RAST.CDS.1696 or Paeniclostridium_sordellii_R31809__.RAST.CDS.1684
   MetaNetX MNXR1815

45. D-Lactate Transport via Proton Symport (D_LACt2)
   proton [extracellular] + D-lactate [extracellular] <=> proton [cytoplasm] + D-lactate [cytoplasm]
   MetaNetX MNXR97838

46. ethanesulfonate transport via ABC system (ETHSO3abc)
   ATP [cytoplasm] + ethanesulfonate [extracellular] + Water [cytoplasm] => ADP [cytoplasm] + ethanesulfonate [cytoplasm] + proton [cytoplasm] + hydrogenphosphate [cytoplasm]
   Genes: Paeniclostridium_sordellii_R31809__.RAST.CDS.21 and unknown gene and Paeniclostridium_sordellii_R31809__.RAST.CDS.2232
   MetaNetX MNXR68817

47. ethanol reversible transport via proton symport (ETOHt2r)
   Ethanol [extracellular] + proton [extracellular] <=> Ethanol [cytoplasm] + proton [cytoplasm]

48. iron (II) transport via ABC system (FE2abc)
   ATP [cytoplasm] + Fe2+ [extracellular] + Water [cytoplasm] => ADP [cytoplasm] + Fe2+ [cytoplasm] + proton [cytoplasm] + hydrogenphosphate [cytoplasm]
   Genes: Paeniclostridium_sordellii_R31809__.RAST.CDS.2510 or Paeniclostridium_sordellii_R31809__.RAST.CDS.2585 or Paeniclostridium_sordellii_R31809__.RAST.CDS.2691
   MetaNetX MNXR2211

49. iron (III) transport via ABC system (FE3abc), EC 3.6.3.30
   ATP [cytoplasm] + Fe3+ [extracellular] + Water [cytoplasm] => ADP [cytoplasm] + Fe3+ [cytoplasm] + proton [cytoplasm] + hydrogenphosphate [cytoplasm]
   MetaNetX MNXR2227

50. Ferrichrome transport via ABC module (FECRMabc)
   ATP [cytoplasm] + Ferrichrome [extracellular] + Water [cytoplasm] => ADP [cytoplasm] + Ferrichrome [cytoplasm] + proton [cytoplasm] + hydrogenphosphate [cytoplasm]
   Genes: unknown genes and Paeniclostridium_sordellii_R31809__.RAST.CDS.392) or (unknown gene and Paeniclostridium_sordellii_R31809__.RAST.CDS.3081 and unknown genes
   MetaNetX MNXR2233

51. Folate Transport via Proton Symport (FOLt)
   Folate [extracellular] + proton [extracellular] <=> Folate [cytoplasm] + proton [cytoplasm]
   MetaNetX MNXR99612

52. formate transport in via proton symport (FORt2r)
   Formate [extracellular] + proton [extracellular] <=> Formate [cytoplasm] + proton [cytoplasm]
   Genes: Paeniclostridium_sordellii_R31809__.RAST.CDS.2654 or Paeniclostridium_sordellii_R31809__.RAST.CDS.2653
   MetaNetX MNXR2278

53. D-fructose transport via PEP:Pyr PTS (FRUpts)
   D-Fructose [extracellular] + Phosphoenolpyruvate [cytoplasm] => D-Fructose 1-phosphate [cytoplasm] + Pyruvate [cytoplasm]
   Genes: Paeniclostridium_sordellii_R31809__.RAST.CDS.866 and Paeniclostridium_sordellii_R31809__.RAST.CDS.866 and unknown gene and Paeniclostridium_sordellii_R31809__.RAST.CDS.866 and Paeniclostridium_sordellii_R31809__.RAST.CDS.2030
   MetaNetX MNXR82881

54. Galactitol transport via PEP:Pyr PTS (GALTpts)
   galactitol [extracellular] + Phosphoenolpyruvate [cytoplasm] => Galactitol 1-phosphate [cytoplasm] + Pyruvate [cytoplasm]
   Genes: unknown gene and Paeniclostridium_sordellii_R31809__.RAST.CDS.2030 and unknown genes
   MetaNetX MNXR2532

55. D-glucosamine transport via PEP:Pyr PTS (GAMpts)
   D-Glucosamine [extracellular] + Phosphoenolpyruvate [cytoplasm] => D-Glucosamine 6-phosphate [cytoplasm] + Pyruvate [cytoplasm]
   Genes: unknown gene and Paeniclostridium_sordellii_R31809__.RAST.CDS.2030
   MetaNetX MNXR2545

56. D-glucose transport via PEP:Pyr PTS (GLCpts)
   D-glucose [extracellular] + Phosphoenolpyruvate [cytoplasm] => D-Glucose 6-phosphate [cytoplasm] + Pyruvate [cytoplasm]
   Genes: (Paeniclostridium_sordellii_R31809__.RAST.CDS.1010 and Paeniclostridium_sordellii_R31809__.RAST.CDS.1010 and Paeniclostridium_sordellii_R31809__.RAST.CDS.1010) or (Paeniclostridium_sordellii_R31809__.RAST.CDS.1010 and Paeniclostridium_sordellii_R31809__.RAST.CDS.1010 and Paeniclostridium_sordellii_R31809__.RAST.CDS.2030 and Paeniclostridium_sordellii_R31809__.RAST.CDS.1010 and unknown gene) or ((Paeniclostridium_sordellii_R31809__.RAST.CDS.905 or Paeniclostridium_sordellii_R31809__.RAST.CDS.2861) and (Paeniclostridium_sordellii_R31809__.RAST.CDS.2861 or Paeniclostridium_sordellii_R31809__.RAST.CDS.905))
   MetaNetX MNXR93928

57. 4-aminobutyrate/glutamate antiport (GLUABUTt7)
   4-Aminobutanoate [cytoplasm] + L-glutamate [extracellular] <=> 4-Aminobutanoate [extracellular] + L-glutamate [cytoplasm]
   Genes: Paeniclostridium_sordellii_R31809__.RAST.CDS.1963 or Paeniclostridium_sordellii_R31809__.RAST.CDS.2825
   MetaNetX MNXR31598

58. L-glutamate transport via proton symport, reversible (GLUt2r)
   L-glutamate [extracellular] + proton [extracellular] <=> L-glutamate [cytoplasm] + proton [cytoplasm]
   Genes: Paeniclostridium_sordellii_R31809__.RAST.CDS.563 or Paeniclostridium_sordellii_R31809__.RAST.CDS.1740 or Paeniclostridium_sordellii_R31809__.RAST.CDS.1354
   MetaNetX MNXR31615

59. Glycyl-L-asparagine transport via ABC system (GLYASNabc)
   ATP [cytoplasm] + Glycyl-L-asparagine [extracellular] + Water [cytoplasm] => ADP [cytoplasm] + Glycyl-L-asparagine [cytoplasm] + proton [cytoplasm] + hydrogenphosphate [cytoplasm]
   Genes: Paeniclostridium_sordellii_R31809__.RAST.CDS.1352 or Paeniclostridium_sordellii_R31809__.RAST.CDS.2640 or Paeniclostridium_sordellii_R31809__.RAST.CDS.1170 or Paeniclostridium_sordellii_R31809__.RAST.CDS.2537 or Paeniclostridium_sordellii_R31809__.RAST.CDS.1174 or Paeniclostridium_sordellii_R31809__.RAST.CDS.2642 or Paeniclostridium_sordellii_R31809__.RAST.CDS.2535 or Paeniclostridium_sordellii_R31809__.RAST.CDS.2641 or Paeniclostridium_sordellii_R31809__.RAST.CDS.1171 or Paeniclostridium_sordellii_R31809__.RAST.CDS.2536 or Paeniclostridium_sordellii_R31809__.RAST.CDS.1351 or Paeniclostridium_sordellii_R31809__.RAST.CDS.2533 or Paeniclostridium_sordellii_R31809__.RAST.CDS.557 or Paeniclostridium_sordellii_R31809__.RAST.CDS.2646 or Paeniclostridium_sordellii_R31809__.RAST.CDS.1652 or Paeniclostridium_sordellii_R31809__.RAST.CDS.552 or Paeniclostridium_sordellii_R31809__.RAST.CDS.2645 or Paeniclostridium_sordellii_R31809__.RAST.CDS.1237 or Paeniclostridium_sordellii_R31809__.RAST.CDS.1172 or Paeniclostridium_sordellii_R31809__.RAST.CDS.3035
   MetaNetX MNXR66738

60. Glycyl-L-aspartate transport via ABC system (GLYASPabc)
   ATP [cytoplasm] + Glycyl-L-aspartate [extracellular] + Water [cytoplasm] => ADP [cytoplasm] + Glycyl-L-aspartate [cytoplasm] + proton [cytoplasm] + hydrogenphosphate [cytoplasm]
   Genes: Paeniclostridium_sordellii_R31809__.RAST.CDS.2640 or Paeniclostridium_sordellii_R31809__.RAST.CDS.1170 or Paeniclostridium_sordellii_R31809__.RAST.CDS.1352 or Paeniclostridium_sordellii_R31809__.RAST.CDS.2537 or Paeniclostridium_sordellii_R31809__.RAST.CDS.2642 or Paeniclostridium_sordellii_R31809__.RAST.CDS.2535 or Paeniclostridium_sordellii_R31809__.RAST.CDS.1174 or Paeniclostridium_sordellii_R31809__.RAST.CDS.2536 or Paeniclostridium_sordellii_R31809__.RAST.CDS.1351 or Paeniclostridium_sordellii_R31809__.RAST.CDS.1171 or Paeniclostridium_sordellii_R31809__.RAST.CDS.2641 or Paeniclostridium_sordellii_R31809__.RAST.CDS.2646 or Paeniclostridium_sordellii_R31809__.RAST.CDS.557 or Paeniclostridium_sordellii_R31809__.RAST.CDS.552 or Paeniclostridium_sordellii_R31809__.RAST.CDS.1652 or Paeniclostridium_sordellii_R31809__.RAST.CDS.2533 or Paeniclostridium_sordellii_R31809__.RAST.CDS.2645 or Paeniclostridium_sordellii_R31809__.RAST.CDS.1237 or Paeniclostridium_sordellii_R31809__.RAST.CDS.3035 or Paeniclostridium_sordellii_R31809__.RAST.CDS.1172
   MetaNetX MNXR66732

61. Glycine betaine transport via ABC system (GLYBabc)
   ATP [cytoplasm] + glycine betaine [extracellular] + Water [cytoplasm] => ADP [cytoplasm] + glycine betaine [cytoplasm] + proton [cytoplasm] + hydrogenphosphate [cytoplasm]
   Genes: Paeniclostridium_sordellii_R31809__.RAST.CDS.240
   MetaNetX MNXR2744

62. Glycine betaine transport via proton symport, reversible (GLYBt2r)
   glycine betaine [extracellular] + proton [extracellular] <=> glycine betaine [cytoplasm] + proton [cytoplasm]
   Genes: Paeniclostridium_sordellii_R31809__.RAST.CDS.881 or Paeniclostridium_sordellii_R31809__.RAST.CDS.3050
   MetaNetX MNXR2745

63. glycerol-3-phosphate transport in via proton symport (GLYC3Pt)
   Glycerol 3-phosphate [extracellular] + proton [extracellular] <=> Glycerol 3-phosphate [cytoplasm] + proton [cytoplasm]
   Genes: Paeniclostridium_sordellii_R31809__.RAST.CDS.2755
   MetaNetX MNXR27795

64. Gly-Cys ABC transporter (GLYCYSabc)
   ATP [cytoplasm] + Gly-Cys [extracellular] + Water [cytoplasm] => ADP [cytoplasm] + Gly-Cys [cytoplasm] + proton [cytoplasm] + hydrogenphosphate [cytoplasm]
   Genes: Paeniclostridium_sordellii_R31809__.RAST.CDS.1170 or Paeniclostridium_sordellii_R31809__.RAST.CDS.2640 or Paeniclostridium_sordellii_R31809__.RAST.CDS.1352 or Paeniclostridium_sordellii_R31809__.RAST.CDS.2537 or Paeniclostridium_sordellii_R31809__.RAST.CDS.2642 or Paeniclostridium_sordellii_R31809__.RAST.CDS.2535 or Paeniclostridium_sordellii_R31809__.RAST.CDS.1174 or Paeniclostridium_sordellii_R31809__.RAST.CDS.2536 or Paeniclostridium_sordellii_R31809__.RAST.CDS.1351 or Paeniclostridium_sordellii_R31809__.RAST.CDS.2641 or Paeniclostridium_sordellii_R31809__.RAST.CDS.1171 or Paeniclostridium_sordellii_R31809__.RAST.CDS.2533 or Paeniclostridium_sordellii_R31809__.RAST.CDS.557 or Paeniclostridium_sordellii_R31809__.RAST.CDS.2646 or Paeniclostridium_sordellii_R31809__.RAST.CDS.1652 or Paeniclostridium_sordellii_R31809__.RAST.CDS.552 or Paeniclostridium_sordellii_R31809__.RAST.CDS.1237 or Paeniclostridium_sordellii_R31809__.RAST.CDS.2645 or Paeniclostridium_sordellii_R31809__.RAST.CDS.1172 or Paeniclostridium_sordellii_R31809__.RAST.CDS.3035
   MetaNetX MNXR29608

65. Glycerol Transport via Channel (GLYCt)
   Glycerol [cytoplasm] <=> Glycerol [extracellular]
   Genes: Paeniclostridium_sordellii_R31809__.RAST.CDS.1304 or Paeniclostridium_sordellii_R31809__.RAST.CDS.647
   MetaNetX MNXR100343

66. Glycyl-L-glutamine transport via ABC system (GLYGLNabc)
   ATP [cytoplasm] + Glycyl-L-glutamine [extracellular] + Water [cytoplasm] => ADP [cytoplasm] + Glycyl-L-glutamine [cytoplasm] + proton [cytoplasm] + hydrogenphosphate [cytoplasm]
   Genes: Paeniclostridium_sordellii_R31809__.RAST.CDS.1352 or Paeniclostridium_sordellii_R31809__.RAST.CDS.1170 or Paeniclostridium_sordellii_R31809__.RAST.CDS.2640 or Paeniclostridium_sordellii_R31809__.RAST.CDS.2537 or Paeniclostridium_sordellii_R31809__.RAST.CDS.2535 or Paeniclostridium_sordellii_R31809__.RAST.CDS.2642 or Paeniclostridium_sordellii_R31809__.RAST.CDS.1174 or Paeniclostridium_sordellii_R31809__.RAST.CDS.2641 or Paeniclostridium_sordellii_R31809__.RAST.CDS.1171 or Paeniclostridium_sordellii_R31809__.RAST.CDS.1351 or Paeniclostridium_sordellii_R31809__.RAST.CDS.2536 or Paeniclostridium_sordellii_R31809__.RAST.CDS.1172 or Paeniclostridium_sordellii_R31809__.RAST.CDS.3035 or Paeniclostridium_sordellii_R31809__.RAST.CDS.1237 or Paeniclostridium_sordellii_R31809__.RAST.CDS.2645 or Paeniclostridium_sordellii_R31809__.RAST.CDS.2533 or Paeniclostridium_sordellii_R31809__.RAST.CDS.1652 or Paeniclostridium_sordellii_R31809__.RAST.CDS.552 or Paeniclostridium_sordellii_R31809__.RAST.CDS.557 or Paeniclostridium_sordellii_R31809__.RAST.CDS.2646
   MetaNetX MNXR66739